RNA biosynthesis > organelle machinery > RNA polymerase activities > plastid-encoded RNA polymerase (PEP) complex > essential co-factor components > component PAP5/TAC12
Solanum lycopersicum, MapMan bin assignment (PLAZA 5.0)

Identifier: 15.6.1.2.2.5
Parent bin: RNA biosynthesis > organelle machinery > RNA polymerase activities > plastid-encoded RNA polymerase (PEP) complex > essential co-factor components

Genes assigned to this bin (1):
- LOC101055518 (Hop-interacting protein THI030)
